DNA replication in Planococcus salinus

Class: Genetic information processing. Proteins placed by automatic annotation (unreviewed entries).

Member: ribonucleoside-diphosphate reductase (EC 1.17.4.1). Genes: EEX84_07665 (A0A3M8P818), EEX84_07660 (A0A3M8P821)
  a 2'-deoxyribonucleoside 5'-diphosphate + [thioredoxin]-disulfide + H2O = a ribonucleoside 5'-diphosphate + [thioredoxin]-dithiol [RHEA:23252]
